Glycolysis in Lactiplantibacillus mudanjiangensis

Class: Carbohydrate degradation. Proteins placed by automatic annotation (unreviewed entries).

Sub-pathway: D-glyceraldehyde 3-phosphate and glycerone phosphate from D-glucose
Step 2 of 4: glucose-6-phosphate isomerase (EC 5.3.1.9). Genes: pgi (MUDAN_MDHGFNIF_01412, A0A660E9N7)
  alpha-D-glucose 6-phosphate = beta-D-fructose 6-phosphate [RHEA:11816]
Step 3 of 4: 6-phosphofructokinase (EC 2.7.1.11). Genes: pfkA (MUDAN_MDHGFNIF_02033, A0A660E597)
  beta-D-fructose 6-phosphate + ATP = beta-D-fructose 1,6-bisphosphate + ADP + H(+) [RHEA:16109]

Sub-pathway: D-glyceraldehyde 3-phosphate from glycerone phosphate
Step 1 of 1: triose-phosphate isomerase (EC 5.3.1.1). Genes: tpiA (MUDAN_MDHGFNIF_00506, A0A660E2D1)
  D-glyceraldehyde 3-phosphate = dihydroxyacetone phosphate [RHEA:18585]

Sub-pathway: pyruvate from D-glyceraldehyde 3-phosphate
Step 2 of 5: phosphoglycerate kinase (EC 2.7.2.3). Genes: pgk (MUDAN_MDHGFNIF_00507, A0A660DYI7)
  (2R)-3-phosphoglycerate + ATP = (2R)-3-phospho-glyceroyl phosphate + ADP [RHEA:14801]
Step 3 of 5: phosphoglycerate mutase (2,3-diphosphoglycerate-dependent) (EC 5.4.2.11); phosphoglycerate mutase (2,3-diphosphoglycerate-independent) (EC 5.4.2.12). Genes: gpmA (MUDAN_MDHGFNIF_02170, A0A660E2U8), gpmA (MUDAN_MDHGFNIF_00619, A0A660E5X1)
  (2R)-2-phosphoglycerate = (2R)-3-phosphoglycerate [RHEA:15901]
Step 4 of 5: phosphopyruvate hydratase (EC 4.2.1.11). Genes: eno (MUDAN_MDHGFNIF_03144, A0A660DY98), eno (MUDAN_MDHGFNIF_00505, A0A660DZ11)
  (2R)-2-phosphoglycerate = phosphoenolpyruvate + H2O [RHEA:10164]
Step 5 of 5: pyruvate kinase (EC 2.7.1.40). Genes: MUDAN_MDHGFNIF_02032 (A0A660ED10)
  pyruvate + ATP = phosphoenolpyruvate + ADP + H(+) [RHEA:18157]
